A KEGG organism pathway
Organism: Lodderomyces beijingensis (Eukaryotes > Fungi > Ascomycetes > Pichiomycetes)
Genes are placed on KEGG's reference pathway by orthology. The organism may not use every step.

Reactions
  Selenate => Adenylyl selenate. ATP + Selenate <=> Diphosphate + Adenylyl selenate (R04929, EC 2.7.7.4). Catalysed by sulfate adenylyltransferase: MET3 (92206637).
  Se-Methyl-L-selenocysteine => Methaneselenol. Se-Methyl-L-selenocysteine + H2O <=> Pyruvate + Ammonia + Methaneselenol (R09366, EC 4.4.1.1). Catalysed by cystathionine gamma-lyase: CYS3 (92207040).
  L-Selenocysteine => L-Selenocystathionine. O-Phosphorylhomoserine + L-Selenocysteine <=> L-Selenocystathionine + Orthophosphate (R04944, EC 2.5.1.48). Catalysed by cystathionine gamma-synthase: STR2 (92208256).
  L-Selenocystathionine => Selenohomocysteine. L-Selenocystathionine + H2O <=> Selenohomocysteine + Ammonia + Pyruvate (R04941, EC 4.4.1.13). Catalysed by cysteine-S-conjugate beta-lyase: LODBEIA_P45270 (92209723).
  Selenohomocysteine => L-Selenomethionine. Selenohomocysteine + 5-Methyltetrahydropteroyltri-L-glutamate <=> L-Selenomethionine + Tetrahydropteroyltri-L-glutamate (R09365, EC 2.1.1.14). Catalysed by 5-methyltetrahydropteroyltriglutamate--homocysteine methyltransferase: MET6 (92206084).
  L-Selenomethionine => Methaneselenol. L-Selenomethionine + H2O <=> Methaneselenol + Ammonia + 2-Oxobutanoate (R04770, EC 4.4.1.1). Catalysed by cystathionine gamma-lyase: CYS3.
  L-Selenomethionine => Selenomethionyl-tRNA(Met). ATP + L-Selenomethionine + tRNA(Met) <=> AMP + Diphosphate + Selenomethionyl-tRNA(Met) (R04773, EC 6.1.1.10). Catalysed by methionyl-tRNA synthetase: MES1 (92210633), MSM1 (92210637).
  L-Selenocysteine => L-Selenocystathionine. O-Succinyl-L-homoserine + L-Selenocysteine <=> L-Selenocystathionine + Succinate (R04946, EC 2.5.1.48). Catalysed by cystathionine gamma-synthase: STR2.
  Selenite => Hydrogen selenide. Hydrogen selenide + 3 NADP+ + 3 H2O <=> Selenite + 3 NADPH + 5 H+ (R03596, EC 1.8.1.9). Catalysed by thioredoxin reductase (NADPH): TRR1 (92210748).
  Methylselenic acid => Methaneselenol. 2 NADPH + 2 H+ + Methylselenic acid <=> 2 NADP+ + 2 H2O + Methaneselenol (R09372, EC 1.8.1.9). Catalysed by thioredoxin reductase (NADPH): TRR1.

Name of this pathway: Selenocompound metabolism - Lodderomyces beijingensis
KEGG pathway lbg00450
Class: Metabolism > Metabolism of other amino acids
